Pathway: Bacterial secretion system - Streptomyces longhuiensis
KEGG pathway slon03070
Organism: Streptomyces longhuiensis (Prokaryotes > Bacteria > Actinomycetota > Streptomyces)
Genes are placed on KEGG's reference pathway by orthology. The organism may not use every step.
Class: Environmental Information Processing > Membrane transport

Gram-negative bacteria secrete a wide range of proteins whose functions include biogenesis of organelles, such as pilli and flagella, nutrient acquisition, virulence, and efflux of drugs and other toxins. Six distinct secretion systems have been shown to mediate protein export through the inner and outer membranes of Gram-negative bacteria. These pathways are highly conserved throughout the Gram-negative bacterial species. In Gram-positive bacteria, secreted proteins are commonly translocated across the single membrane by the Sec pathway or the two-arginine (Tat) pathway.

Genes
  secA (LGI35_19435): preprotein translocase subunit SecA [K03070; EC 7.4.2.8]
  secA (LGI35_31050): preprotein translocase subunit SecA [K03070; EC 7.4.2.8]
  secD (LGI35_10710): preprotein translocase subunit SecD [K03072]
  secE (LGI35_26295): preprotein translocase subunit SecE [K03073]
  secF (LGI35_10705): preprotein translocase subunit SecF [K03074]
  secG (LGI35_13355): preprotein translocase subunit SecG [K03075]
  secY (LGI35_26510): preprotein translocase subunit SecY [K03076]
  ffh (LGI35_30690): signal recognition particle protein [K03106; EC 3.6.5.4]
  ftsY (LGI35_30660): fused signal recognition particle receptor [K03110]
  tatA (LGI35_11345): sec-independent protein translocase protein TatA [K03116]
  tatA (LGI35_34520): sec-independent protein translocase protein TatA [K03116]
  tatC (LGI35_11340): sec-independent protein translocase protein TatC [K03118]
  yajC (LGI35_10715): preprotein translocase subunit YajC [K03210]
  LGI35_18665: YidC/Oxa1 family membrane protein insertase [K03217]
  secD (LGI35_36560): SecD/SecF fusion protein [K12257]
